One subsystem of EMBL GEMs Desulfonatronum thiosulfatophilum ASO4 2, a genome-scale metabolic model of Desulfonatronum thiosulfatophilum ASO4 2: 4 reactions and 2 genes.
The model file names no subsystems; reactions are grouped by the subsystem or pathway that their identifiers have in BiGG, VMH, KEGG or MetaCyc, so a group may be only a fragment of its pathway.

- FADH2 + O2 + 4-Hydroxyphenylacetate => FAD + H2O + 3-4-Dihydroxyphenylacetate in the cytosol. 4 hydroxyphenylacetate 3 monooxygenase FADH2 (EC 1.14.14.9), encoded by WP_092122887.1.
- O2 + 3-4-Dihydroxyphenylacetate => H+ + 2-Hydroxy-5-carboxymethylmuconate-Semialdehyde in the cytosol. 3 4 dihydroxyphenylacetate 2 3 dioxygenase (EC 1.13.11.15), encoded by WP_092118730.1.
- H2O + NAD+ + 2-Hydroxy-5-carboxymethylmuconate-Semialdehyde => 2 H+ + NADH + 5-Carboxymethyl-2-hydroxymuconate in the cytosol. 4 carboxy 2 hydroxymuconate 6 semialdehyde dehydrogenase (EC 1.2.1.60), no gene assigned.
- H+ + NADH + O2 + 4-Hydroxyphenylacetate => H2O + NAD+ + 3-4-Dihydroxyphenylacetate in the cytosol. 4 hydroxyphenylacetate 3 monooxygenase nadh (EC 1.14.14.9), encoded by WP_092122887.1.

Genes: WP_092122887.1, WP_092118730.1

Subsystem: 4 hydroxyphenylacetate catabolism